4 hydroxyphenylacetate catabolism in Halomonas halodenitrificans DSM 735
Subsystem of EMBL GEMs Halomonas halodenitrificans DSM 735, a genome-scale metabolic model of Halomonas halodenitrificans DSM 735. It holds 4 reactions and 3 genes.
The model file names no subsystems; reactions are grouped by the subsystem or pathway that their identifiers have in BiGG, VMH, KEGG or MetaCyc, so a group may be only a fragment of its pathway.

- FADH2 + O2 + 4-Hydroxyphenylacetate → FAD + H2O + 3-4-Dihydroxyphenylacetate in the cytosol. 4 hydroxyphenylacetate 3 monooxygenase FADH2 (EC 1.14.14.9), encoded by WP_027962611.1.
- O2 + 3-4-Dihydroxyphenylacetate → H+ + 2-Hydroxy-5-carboxymethylmuconate-Semialdehyde in the cytosol. 3 4 dihydroxyphenylacetate 2 3 dioxygenase (EC 1.13.11.15), no gene assigned.
- H+ + NADH + O2 + 4-Hydroxyphenylacetate → H2O + NAD+ + 3-4-Dihydroxyphenylacetate in the cytosol. 4 hydroxyphenylacetate 3 monooxygenase nadh (EC 1.14.14.9), encoded by WP_027962611.1 or WP_051530147.1.
- H+ + 5-Carboxy-2-oxohept-3-enedioate → CO2 + 2-Hydroxyhepta-2-4-dienedioate in the cytosol. 5 carboxy 2 oxohept 3 enedioate decarboxylation, encoded by WP_027960451.1.

Genes: WP_027962611.1, WP_051530147.1, WP_027960451.1